Organism: Solanum tuberosum
Source: MapMan bin assignment (PLAZA 5.0)

Calcium cation-transporting (2):
- LOC102591952 (calcium-transporting ATPase, endoplasmic reticulum-type)
- LOC102605714 (calcium-transporting ATPase 4, endoplasmic reticulum-type-like)

Calcium cation-transporting (14):
LOC102587157, LOC102591943, LOC102591680, PGSC0003DMG400047273, PGSC0003DMG400038907, PGSC0003DMG400046353, PGSC0003DMG400043507, LOC107058119, LOC102598784, PGSC0003DMG400024456, PGSC0003DMG400043830, LOC102589419, PGSC0003DMG400045654, PGSC0003DMG400021421

MapMan bin: Solute transport > primary active transport > P-type ATPase superfamily > P2 family
Identifier: 24.1.2.2
Parent bin: Solute transport > primary active transport > P-type ATPase superfamily
Child terms with annotated genes: Solute transport > primary active transport > P-type ATPase superfamily > P2 family > P2A-type calcium cation-transporting ATPase (ECA) (2); Solute transport > primary active transport > P-type ATPase superfamily > P2 family > P2B-type calcium cation-transporting ATPase (ACA) (14)
